MapMan bin: Coenzyme metabolism > iron-sulfur cluster assembly machinery > plastidial SUF system > transfer phase > redox-dependent regulator (BolA4)
Species: Marchantia polymorpha
Database: MapMan bin assignment (PLAZA 5.0)
Identifier: 7.11.1.2.5
Parent bin: Coenzyme metabolism > iron-sulfur cluster assembly machinery > plastidial SUF system > transfer phase

Genes assigned to this bin (1):
- Mapoly0098s0024
